Organism: Oryza sativa ssp. japonica
Source: MapMan bin assignment (PLAZA 5.0)

Associated TERT:POT-interacting component ARM (1):
- LOC4330807 (uncharacterized LOC4330807)

MapMan bin: Cell cycle organisation > DNA replication > telomere replication > telomerase ribonucleoprotein complex
Identifier: 13.2.5.1
Parent bin: Cell cycle organisation > DNA replication > telomere replication
Child terms with annotated genes: Cell cycle organisation > DNA replication > telomere replication > telomerase ribonucleoprotein complex > associated TERT:POT-interacting component ARM (1)
